Leukotriene B4 biosynthesis in Tetraodon nigroviridis

Class: Lipid metabolism. Proteins placed by automatic annotation (unreviewed entries).

Member: leukotriene-A4 hydrolase (EC 3.3.2.6). Genes: ENSTNIG00000003351.1 (H3CCG6)
  leukotriene A4 + H2O = leukotriene B4 [RHEA:22324]
